Glutathione biosynthesis in Sarcophilus harrisii

Class: Sulfur metabolism. Proteins placed by automatic annotation (unreviewed entries).

Sub-pathway: glutathione from L-cysteine and L-glutamate
Step 1 of 2: glutamate--cysteine ligase (EC 6.3.2.2). Genes: GCLC (G3WWG0)
  L-cysteine + L-glutamate + ATP = gamma-L-glutamyl-L-cysteine + ADP + phosphate + H(+) [RHEA:13285]
Step 2 of 2: glutathione synthase (EC 6.3.2.3). Genes: GSS (G3X0R0)
  gamma-L-glutamyl-L-cysteine + glycine + ATP = glutathione + ADP + phosphate + H(+) [RHEA:13557]

Not placed at a step:
Other members. Genes: GCLM (G3VR55)
